Organism: Rickettsia australis str. Cutlack. Proteins placed by automatic annotation (unreviewed entries).

Sub-pathway: protein N(6)-(lipoyl)lysine from octanoyl-[acyl-carrier-protein]
Step 1 of 2: lipoyl(octanoyl) transferase (EC 2.3.1.181). Genes: lipB (MC5_01020, H8K993)
  octanoyl-[ACP] + L-lysyl-[protein] = N(6)-octanoyl-L-lysyl-[protein] + holo-[ACP] + H(+) [RHEA:17665]
Step 2 of 2: lipoyl synthase (EC 2.8.1.8). Genes: lipA (MC5_02080, H8K9T3)
  [[Fe-S] cluster scaffold protein carrying a second [4Fe-4S](2+) cluster] + N(6)-octanoyl-L-lysyl-[protein] + 2 oxidized [2Fe-2S]-[ferredoxin] + 2 S-adenosyl-L-methionine + 4 H(+) = [[Fe-S] cluster scaffold protein] + N(6)-[(R)-dihydrolipoyl]-L-lysyl-[protein] + 4 Fe(3+) + 2 hydrogen sulfide + 2 5'-deoxyadenosine + 2 L-methionine + 2 reduced [2Fe-2S]-[ferredoxin] [RHEA:16585]

Pathway: protein lipoylation via endogenous pathway (protein modification) in Rickettsia australis str. Cutlack.
